Organism: Mesorhizobium helmanticense. Proteins placed by automatic annotation (unreviewed entries).

Member: dTDP-4-dehydrorhamnose 3,5-epimerase (EC 5.1.3.13). Genes: rfbC (C9427_15355, A0A2T4IV00)
  dTDP-4-dehydro-6-deoxy-alpha-D-glucose = dTDP-4-dehydro-beta-L-rhamnose [RHEA:16969]
Member: dTDP-4-dehydrorhamnose reductase (EC 1.1.1.133). Genes: rfbD (C9427_15345, A0A2T4IV47)
  dTDP-beta-L-rhamnose + NADP(+) = dTDP-4-dehydro-beta-L-rhamnose + NADPH + H(+) [RHEA:21796]

Pathway: dTDP-L-rhamnose biosynthesis (carbohydrate biosynthesis) in Mesorhizobium helmanticense.
